Heme O biosynthesis in Jeotgalibacillus malaysiensis

Class: Porphyrin-containing compound metabolism. Proteins placed by automatic annotation (unreviewed entries).

Sub-pathway: heme O from protoheme
Step 1 of 1: heme o synthase (EC 2.5.1.141). Genes: ctaB (JMA_15520, A0A0B5AS79)
  heme b + (2E,6E)-farnesyl diphosphate + H2O = Fe(II)-heme o + diphosphate [RHEA:28070]
